Pathway: Glycerolipid metabolism - Candidatus Desulfovibrio trichonymphae
KEGG pathway dtr00561
Organism: Candidatus Desulfovibrio trichonymphae (Prokaryotes > Bacteria > Thermodesulfobacteriota > Desulfovibrio)
Derived from the reference map by orthology, which does not show that the pathway is active here.
Class: Metabolism > Lipid metabolism

Reactions
  1-Acyl-sn-glycerol 3-phosphate => Phosphatidate. Phosphatidate + CoA <=> 1-Acyl-sn-glycerol 3-phosphate + Acyl-CoA (R02241, EC 2.3.1.51). Catalysed by 1-acyl-sn-glycerol-3-phosphate acyltransferase: plsC (RSDT_0508).
  Acyl phosphate + sn-Glycerol 3-phosphate => 1-Acyl-sn-glycerol 3-phosphate. Acyl phosphate + sn-Glycerol 3-phosphate <=> 1-Acyl-sn-glycerol 3-phosphate + Orthophosphate (R12241, EC 2.3.1.275). Catalysed by acyl phosphate:glycerol-3-phosphate acyltransferase: plsY (RSDT_0713).
  Acyl-[acyl-carrier protein] => Acyl phosphate. Acyl-[acyl-carrier protein] + Orthophosphate <=> Acyl phosphate + Acyl-carrier protein (R12240, EC 2.3.1.274). Catalysed by phosphate acyltransferase: PlsX (RSDT_0846).
